AMP biosynthesis via de novo pathway in Denitratisoma oestradiolicum

Class: Purine metabolism. Proteins placed by automatic annotation (unreviewed entries).

Sub-pathway: AMP from IMP
Step 1 of 2: adenylosuccinate synthase (EC 6.3.4.4). Genes: purA (DENOEST_2778, A0A6S6XYF1)
  IMP + L-aspartate + GTP = N(6)-(1,2-dicarboxyethyl)-AMP + GDP + phosphate + 2 H(+) [RHEA:15753]
Step 2 of 2: adenylosuccinate lyase (EC 4.3.2.2). Genes: purB (DENOEST_2886, A0A6S6Y0N5)
  (2S)-2-[5-amino-1-(5-phospho-beta-D-ribosyl)imidazole-4-carboxamido]succinate = 5-amino-1-(5-phospho-beta-D-ribosyl)imidazole-4-carboxamide + fumarate [RHEA:23920]
  N(6)-(1,2-dicarboxyethyl)-AMP = fumarate + AMP [RHEA:16853]
